Protein lipoylation via endogenous pathway in Trichoplax adhaerens

Class: Protein modification. Proteins placed by automatic annotation (unreviewed entries).

Sub-pathway: protein N(6)-(lipoyl)lysine from octanoyl-[acyl-carrier-protein]
Step 1 of 2: lipoyl(octanoyl) transferase (EC 2.3.1.181). Genes: TRIADDRAFT_19748 (B3RLX6)
  octanoyl-[ACP] + L-lysyl-[protein] = N(6)-octanoyl-L-lysyl-[protein] + holo-[ACP] + H(+) [RHEA:17665]
